One subsystem of EMBL GEMs Elstera litoralis Dia 1, a genome-scale metabolic model of Elstera litoralis Dia 1: 131 reactions and 68 genes.
The model file names no subsystems; reactions are grouped by the subsystem or pathway that their identifiers have in BiGG, VMH, KEGG or MetaCyc, so a group may be only a fragment of its pathway.

1. 1,2 diacylglycerol transport via flipping (periplasm to cytoplasm, n-C12:0)
   1,2-Diacyl-sn-glycerol (didodecanoyl, n-C12:0) [periplasm] -> 1,2-Diacyl-sn-glycerol (didodecanoyl, n-C12:0) [cytosol]

2. 1,2 diacylglycerol transport via flipping (periplasm to cytoplasm, n-C14:0)
   1,2-Diacyl-sn-glycerol (ditetradecanoyl, n-C14:0) [periplasm] -> 1,2-Diacyl-sn-glycerol (ditetradecanoyl, n-C14:0) [cytosol]

3. 1,2 diacylglycerol transport via flipping (periplasm to cytoplasm, n-C14:1)
   1,2-Diacyl-sn-glycerol (ditetradec-7-enoyl, n-C14:1) [periplasm] -> 1,2-Diacyl-sn-glycerol (ditetradec-7-enoyl, n-C14:1) [cytosol]

4. 1,2 diacylglycerol transport via flipping (periplasm to cytoplasm, n-C16:0)
   1,2-Diacyl-sn-glycerol (dihexadecanoyl, n-C16:0) [periplasm] -> 1,2-Diacyl-sn-glycerol (dihexadecanoyl, n-C16:0) [cytosol]

5. 1,2 diacylglycerol transport via flipping (periplasm to cytoplasm, n-C16:1)
   1,2-Diacyl-sn-glycerol (dihexadec-9-enoyl, n-C16:1) [periplasm] -> 1,2-Diacyl-sn-glycerol (dihexadec-9-enoyl, n-C16:1) [cytosol]

6. 1,2 diacylglycerol transport via flipping (periplasm to cytoplasm, n-C18:0)
   1,2-Diacyl-sn-glycerol (dioctadecanoyl, n-C18:0) [periplasm] -> 1,2-Diacyl-sn-glycerol (dioctadecanoyl, n-C18:0) [cytosol]

7. 1,2 diacylglycerol transport via flipping (periplasm to cytoplasm, n-C18:1)
   1,2-Diacyl-sn-glycerol (dioctadec-11-enoyl, n-C18:1) [periplasm] -> 1,2-Diacyl-sn-glycerol (dioctadec-11-enoyl, n-C18:1) [cytosol]

8. 2-Acyl-sn-glycero-3-phosphoethanolamine (n-C14:1) transporter via facilitated diffusion (periplasm)
   2-Acyl-sn-glycero-3-phosphoethanolamine (n-C14:1) [periplasm] -> 2-Acyl-sn-glycero-3-phosphoethanolamine (n-C14:1) [cytosol]

9. 2-Acyl-sn-glycero-3-phosphoethanolamine (n-C16:0) transporter via facilitated diffusion (periplasm)
   2-Acyl-sn-glycero-3-phosphoethanolamine (n-C16:0) [periplasm] -> 2-Acyl-sn-glycero-3-phosphoethanolamine (n-C16:0) [cytosol]

10. 2-Acyl-sn-glycero-3-phosphoethanolamine (n-C16:1) transporter via facilitated diffusion (periplasm)
   2-Acyl-sn-glycero-3-phosphoethanolamine (n-C16:1) [periplasm] -> 2-Acyl-sn-glycero-3-phosphoethanolamine (n-C16:1) [cytosol]

11. 2-Acyl-sn-glycero-3-phosphoethanolamine (n-C18:0) transporter via facilitated diffusion (periplasm)
   2-Acyl-sn-glycero-3-phosphoethanolamine (n-C18:0) [periplasm] -> 2-Acyl-sn-glycero-3-phosphoethanolamine (n-C18:0) [cytosol]

12. 2-Acyl-sn-glycero-3-phosphoglycerol (n-C12:0) transporter via facilitated diffusion (periplasm)
   2-Acyl-sn-glycero-3-phosphoglycerol (n-C12:0) [periplasm] -> 2-Acyl-sn-glycero-3-phosphoglycerol (n-C12:0) [cytosol]

13. 2-Acyl-sn-glycero-3-phosphoglycerol (n-C14:1) transporter via facilitated diffusion (periplasm)
   2-Acyl-sn-glycero-3-phosphoglycerol (n-C14:1) [periplasm] -> 2-Acyl-sn-glycero-3-phosphoglycerol (n-C14:1) [cytosol]

14. 2-Acyl-sn-glycero-3-phosphoglycerol (n-C16:0) transporter via facilitated diffusion (periplasm)
   2-Acyl-sn-glycero-3-phosphoglycerol (n-C16:0) [periplasm] -> 2-Acyl-sn-glycero-3-phosphoglycerol (n-C16:0) [cytosol]

15. 2-Acyl-sn-glycero-3-phosphoglycerol (n-C18:0) transporter via facilitated diffusion (periplasm)
   2-Acyl-sn-glycero-3-phosphoglycerol (n-C18:0) [periplasm] -> 2-Acyl-sn-glycero-3-phosphoglycerol (n-C18:0) [cytosol]

16. 2DHGLCNkt tpp
   H+ [periplasm] + 2-Dehydro-D-gluconate [periplasm] -> H+ [cytosol] + 2-Dehydro-D-gluconate [cytosol]

17. D Glycerate 2 phosphate phosphate antiporter periplasm
   Phosphate [cytosol] + D-Glycerate 2-phosphate [periplasm] -> D-Glycerate 2-phosphate [cytosol] + Phosphate [periplasm]

18. 3,4DHBZ1t LPAREN pp RPAREN
   H+ [periplasm] + 3,4-Dihydroxybenzoate [periplasm] <-> H+ [cytosol] + 3,4-Dihydroxybenzoate [cytosol]

19. DHCINM transport via diffusion   periplasm
   3,4-Dihydroxy-trans-cinnamate [periplasm] <-> 3,4-Dihydroxy-trans-cinnamate [cytosol]

20. 3 Phospho D glycerate phosphate antiporter periplasm
   Phosphate [cytosol] + 3-Phospho-D-glycerate [periplasm] -> 3-Phospho-D-glycerate [cytosol] + Phosphate [periplasm]

21. 4-hydroxybenzoaldehyde transport in via proton symport  (periplasm)
   H+ [periplasm] + 4-Hydroxybenzaldehyde [periplasm] -> H+ [cytosol] + 4-Hydroxybenzaldehyde [cytosol]

22. 4 hydroxyphenylacetate transport in via proton symport periplasm
   H+ [periplasm] + 4-Hydroxyphenylacetate [periplasm] -> H+ [cytosol] + 4-Hydroxyphenylacetate [cytosol]
   Genes: WP_045775289.1 or WP_052711365.1

23. 4-hydroxy-L-threonine transport
   H+ [periplasm] + 4-Hydroxy-L-threonine [periplasm] <-> 4-Hydroxy-L-threonine [cytosol] + H+ [cytosol]

24. Cisaconitate transport periplasm
   Cis-Aconitate [periplasm] -> Cis-Aconitate [cytosol]

25. O-Acetyl-L-serine export via facilitated transport
   O-Acetyl-L-serine [cytosol] -> O-Acetyl-L-serine [periplasm]
   Genes: WP_045776186.1

26. Na+/Acetate symport (periplasm)
   Acetate [periplasm] + Sodium [periplasm] <-> Acetate [cytosol] + Sodium [cytosol]

27. D-alanyl-D-alanine (DalaDala) transport via ABC system (periplasm)
   ATP [cytosol] + H2O [cytosol] + D-Alanyl-D-alanine [periplasm] -> ADP [cytosol] + D-Alanyl-D-alanine [cytosol] + H+ [cytosol] + Phosphate [cytosol]
   Genes: (WP_045774478.1 and WP_045774654.1 and WP_045775474.1 and WP_045776899.1 and WP_084627931.1) or (WP_045774654.1 and WP_045775473.1 and WP_045775474.1 and WP_045776899.1 and WP_084627931.1)

28. L-aspartate transport via ABC system (periplasm), EC 3.6.3.21
   ATP [cytosol] + H2O [cytosol] + L-Aspartate [periplasm] -> ADP [cytosol] + L-Aspartate [cytosol] + H+ [cytosol] + Phosphate [cytosol]
   Genes: WP_045776192.1 and WP_045776808.1 and WP_045776859.1 and WP_052711934.1

29. Butyrate transport via proton symport, reversible (periplasm)
   Butyrate (n-C4:0) [periplasm] + H+ [periplasm] <-> Butyrate (n-C4:0) [cytosol] + H+ [cytosol]

30. L-Cysteinylglycine (Cys-Gly) transport via ABC system (periplasm)
   ATP [cytosol] + H2O [cytosol] + Cys-Gly [periplasm] -> ADP [cytosol] + Cys-Gly [cytosol] + H+ [cytosol] + Phosphate [cytosol]
   Genes: (WP_045774478.1 and WP_045774654.1 and WP_045775474.1 and WP_045776899.1 and WP_084627931.1) or (WP_045774654.1 and WP_045775473.1 and WP_045775474.1 and WP_045776899.1 and WP_084627931.1)

31. CO2 transporter via diffusion (periplasm)
   CO2 [periplasm] <-> CO2 [cytosol]
   Genes: none (spontaneous)

32. L-carnitine transport via ABC system (periplasm)
   ATP [cytosol] + H2O [cytosol] + L-Carnitine [periplasm] -> ADP [cytosol] + L-Carnitine [cytosol] + H+ [cytosol] + Phosphate [cytosol]

33. L-carnitine outward transport (H+ antiport)
   L-Carnitine [periplasm] + H+ [periplasm] <-> L-Carnitine [cytosol] + H+ [cytosol]
   Genes: WP_045776765.1

34. D-carnitine transport via ABC system (periplasm)
   ATP [cytosol] + H2O [cytosol] + D-Carnitine [periplasm] -> ADP [cytosol] + D-Carnitine [cytosol] + H+ [cytosol] + Phosphate [cytosol]

35. D-carnitine outward transport (H+ antiport)
   D-Carnitine [periplasm] + H+ [periplasm] <-> D-Carnitine [cytosol] + H+ [cytosol]
   Genes: WP_045776765.1

36. Crotonobetaine transport via ABC system (periplasm)
   ATP [cytosol] + H2O [cytosol] + Crotonobetaine [periplasm] -> ADP [cytosol] + Crotonobetaine [cytosol] + H+ [cytosol] + Phosphate [cytosol]

37. Cronobetaine outward transport (H+ antiport)
   Crotonobetaine [periplasm] + H+ [periplasm] <-> Crotonobetaine [cytosol] + H+ [cytosol]
   Genes: WP_045776765.1

38. D-alanine transport in via proton symport (periplasm)
   D-Alanine [periplasm] + H+ [periplasm] -> D-Alanine [cytosol] + H+ [cytosol]

39. D-arabinose transport via proton antiport (periplasm)
   H+ [periplasm] + D Arabinose [cytosol] -> H+ [cytosol] + D Arabinose [periplasm]
   Genes: WP_045775371.1

40. Deoxy D ribose transport via proton symport periplasm
   H+ [periplasm] + Deoxyribose [periplasm] <-> H+ [cytosol] + Deoxyribose [cytosol]

41. 1-deoxy-d-xyluose transport
   H+ [periplasm] + 1-deoxy-D-xylulose [periplasm] -> 1-deoxy-D-xylulose [cytosol] + H+ [cytosol]

42. Ethanol reversible transport via diffusion (periplasm)
   Ethanol [periplasm] <-> Ethanol [cytosol]
   Genes: none (spontaneous)

43. Fatty-acid--CoA ligase (isobutanoate transport via vectoral Co-A coupling)
   ATP [cytosol] + Coenzyme A [cytosol] + H+ [periplasm] + Isobutyrate [periplasm] -> AMP [cytosol] + H+ [cytosol] + Diphosphate [cytosol] + Isobutyryl-CoA [cytosol]

44. Iron (II) transport via ABC system (GTP) (periplasm)
   GTP [cytosol] + H2O [cytosol] + Fe2+ [periplasm] -> Fe2+ [cytosol] + GDP [cytosol] + H+ [cytosol] + Phosphate [cytosol]
   Genes: WP_045774817.1

45. Iron (III) transport via ABC system (GTP) (periplasm)
   GTP [cytosol] + H2O [cytosol] + Fe3+ [periplasm] -> Fe3+ [cytosol] + GDP [cytosol] + H+ [cytosol] + Phosphate [cytosol]
   Genes: WP_045774817.1

46. Enterochelin transport2 via ABC system periplasm
   ATP [cytosol] + Enterochelin [cytosol] + H2O [cytosol] -> ADP [cytosol] + H+ [cytosol] + Phosphate [cytosol] + Enterochelin [periplasm]
   Genes: WP_084627656.1

47. Ferulate transport via diffusion   periplasm
   Ferulate [periplasm] <-> Ferulate [cytosol]

48. Formamide transport
   Formamide [cytosol] <-> Formamide [periplasm]

49. Formate transport via diffusion (cytoplasm to periplasm)
   Formate [cytosol] -> Formate [periplasm]

50. Sn-glycerol-3-phosphocholine transport via ABC system (periplasm)
   ATP [cytosol] + H2O [cytosol] + Sn-Glycero-3-phosphocholine [periplasm] -> ADP [cytosol] + Sn-Glycero-3-phosphocholine [cytosol] + H+ [cytosol] + Phosphate [cytosol]
   Genes: (WP_045775123.1 and WP_045777192.1 and WP_084627866.1 and WP_084627900.1) or (WP_045776309.1 and WP_045777192.1 and WP_084627866.1 and WP_084627900.1)

51. Sn-glycerol-3-phosphoethanolamine transport via ABC system (periplasm)
   ATP [cytosol] + H2O [cytosol] + Sn-Glycero-3-phosphoethanolamine [periplasm] -> ADP [cytosol] + Sn-Glycero-3-phosphoethanolamine [cytosol] + H+ [cytosol] + Phosphate [cytosol]
   Genes: (WP_045775123.1 and WP_045777192.1 and WP_084627866.1 and WP_084627900.1) or (WP_045776309.1 and WP_045777192.1 and WP_084627866.1 and WP_084627900.1)

52. Sn-glycerol-3-phosphoglycerol transport via ABC system (periplasm)
   ATP [cytosol] + H2O [cytosol] + Glycerophosphoglycerol [periplasm] -> ADP [cytosol] + Glycerophosphoglycerol [cytosol] + H+ [cytosol] + Phosphate [cytosol]
   Genes: (WP_045775123.1 and WP_045777192.1 and WP_084627866.1 and WP_084627900.1) or (WP_045776309.1 and WP_045777192.1 and WP_084627866.1 and WP_084627900.1)

53. Sn-glycerol-3-phosphoethanolamine transport via ABC system (periplasm)
   ATP [cytosol] + H2O [cytosol] + Sn-Glycero-3-phospho-1-inositol [periplasm] -> ADP [cytosol] + Sn-Glycero-3-phospho-1-inositol [cytosol] + H+ [cytosol] + Phosphate [cytosol]
   Genes: (WP_045775123.1 and WP_045777192.1 and WP_084627866.1 and WP_084627900.1) or (WP_045776309.1 and WP_045777192.1 and WP_084627866.1 and WP_084627900.1)

54. Sn-glycerol-3-phosphoserine transport via ABC system (periplasm)
   ATP [cytosol] + H2O [cytosol] + Glycerophosphoserine [periplasm] -> ADP [cytosol] + Glycerophosphoserine [cytosol] + H+ [cytosol] + Phosphate [cytosol]
   Genes: (WP_045775123.1 and WP_045777192.1 and WP_084627866.1 and WP_084627900.1) or (WP_045776309.1 and WP_045777192.1 and WP_084627866.1 and WP_084627900.1)

55. D-galactose transport via ABC system (periplasm), EC 3.6.3.17
   ATP [cytosol] + H2O [cytosol] + D-Galactose [periplasm] -> ADP [cytosol] + D-Galactose [cytosol] + H+ [cytosol] + Phosphate [cytosol]
   Genes: (WP_045774722.1 and WP_045774723.1 and WP_045774729.1 and WP_045777335.1) or (WP_045774723.1 and WP_045774729.1 and WP_045777335.1 and WP_084627597.1)

56. D-galacturonate transport via proton symport, reversible (periplasm)
   D-Galacturonate [periplasm] + H+ [periplasm] <-> D-Galacturonate [cytosol] + H+ [cytosol]
   Genes: WP_045777270.1 or WP_052711365.1

57. D-glucose transport via ABC system (periplasm), EC 3.6.3.17
   ATP [cytosol] + H2O [cytosol] + D-Glucose [periplasm] -> ADP [cytosol] + D-Glucose [cytosol] + H+ [cytosol] + Phosphate [cytosol]
   Genes: WP_045774181.1 and WP_045776027.1 and WP_045776028.1 and WP_045776197.1

58. D-glucuronate transport via proton symport, reversible (periplasm)
   D-Glucuronate [periplasm] + H+ [periplasm] <-> D-Glucuronate [cytosol] + H+ [cytosol]
   Genes: WP_045777270.1 or WP_052711365.1

59. L-glutamate transport via ABC system (periplasm), EC 3.6.3.21
   ATP [cytosol] + H2O [cytosol] + L-Glutamate [periplasm] -> ADP [cytosol] + L-Glutamate [cytosol] + H+ [cytosol] + Phosphate [cytosol]
   Genes: WP_045776192.1 and WP_045776808.1 and WP_045776859.1 and WP_052711934.1

60. Sn-Glycerol 2-phosphate transport via ABC system (periplasm)
   ATP [cytosol] + H2O [cytosol] + Glycerol 2-phosphate [periplasm] -> ADP [cytosol] + Glycerol 2-phosphate [cytosol] + H+ [cytosol] + Phosphate [cytosol]
   Genes: WP_045775123.1 and WP_045777192.1 and WP_084627866.1 and WP_084627900.1

61. Sn-Glycerol 3-phosphate transport via ABC system (periplasm), EC 3.6.3.20
   ATP [cytosol] + H2O [cytosol] + Glycerol 3-phosphate [periplasm] -> ADP [cytosol] + Glycerol 3-phosphate [cytosol] + H+ [cytosol] + Phosphate [cytosol]
   Genes: (WP_045775123.1 and WP_045777192.1 and WP_084627866.1 and WP_084627900.1) or (WP_045776309.1 and WP_045777192.1 and WP_084627866.1 and WP_084627900.1)

62. Glycerol transport via channel (periplasm)
   Glycerol [cytosol] <-> Glycerol [periplasm]
   Genes: none (spontaneous)

63. Guanine transport via diffusion (periplasm)
   Guanine [periplasm] <-> Guanine [cytosol]

64. H2O transport via diffusion (periplasm)
   H2O [periplasm] <-> H2O [cytosol]
   Genes: none (spontaneous)

65. Hydrogen transport diffusion (periplasm)
   H2 [periplasm] <-> H2 [cytosol]
   Genes: none (spontaneous)

66. L-histidine transport via ABC system (periplasm), EC 3.6.3.21
   ATP [cytosol] + H2O [cytosol] + L-Histidine [periplasm] -> ADP [cytosol] + H+ [cytosol] + L-Histidine [cytosol] + Phosphate [cytosol]
   Genes: (WP_045774086.1 and WP_045774087.1) or (WP_045776192.1 and WP_045776808.1 and WP_045776859.1 and WP_052711934.1)

67. ICITt kt
   H+ [periplasm] + Isocitrate [periplasm] <-> H+ [cytosol] + Isocitrate [cytosol]

68. L-isoleucine transport via ABC system (periplasm)
   ATP [cytosol] + H2O [cytosol] + L-Isoleucine [periplasm] -> ADP [cytosol] + H+ [cytosol] + L-Isoleucine [cytosol] + Phosphate [cytosol]
   Genes: (WP_045776192.1 and WP_045776808.1 and WP_045776859.1 and WP_052711934.1) or (WP_045774486.1 and WP_045774660.1 and WP_045775210.1 and WP_045776223.1 and WP_084627552.1) or (WP_045774639.1 and WP_045774660.1 and WP_045775210.1 and WP_045775679.1 and WP_084627552.1) or (WP_045774660.1 and WP_045775210.1 and WP_045776223.1 and WP_045776224.1 and WP_084627552.1)

69. KDO(2)-lipid IV A transport via ABC system (periplasm)
   ATP [cytosol] + H2O [cytosol] + KDO(2)-lipid IV(A) [cytosol] -> ADP [cytosol] + H+ [cytosol] + Phosphate [cytosol] + KDO(2)-lipid IV(A) [periplasm]
   Genes: WP_045776395.1

70. L-leucine transport via ABC system (periplasm)
   ATP [cytosol] + H2O [cytosol] + L-Leucine [periplasm] -> ADP [cytosol] + H+ [cytosol] + L-Leucine [cytosol] + Phosphate [cytosol]
   Genes: (WP_045774639.1 and WP_045774660.1 and WP_045775679.1 and WP_084627552.1) or (WP_045776192.1 and WP_045776808.1 and WP_045776859.1 and WP_052711934.1) or (WP_045774486.1 and WP_045774660.1 and WP_045775210.1 and WP_045776223.1 and WP_084627552.1) or (WP_045774639.1 and WP_045774660.1 and WP_045775210.1 and WP_045775679.1 and WP_084627552.1) or (WP_045774660.1 and WP_045775210.1 and WP_045776223.1 and WP_045776224.1 and WP_084627552.1)

71. Melibiose transport in via symport (periplasm)
   H+ [periplasm] + Melibiose [periplasm] -> H+ [cytosol] + Melibiose [cytosol]
   Genes: WP_052711727.1

72. Methanol reversible transport via diffusion (periplasm)
   Methanol [periplasm] <-> Methanol [cytosol]
   Genes: none (spontaneous)

73. L-methionine transport via ABC system (periplasm)
   ATP [cytosol] + H2O [cytosol] + L-Methionine [periplasm] -> ADP [cytosol] + H+ [cytosol] + L-Methionine [cytosol] + Phosphate [cytosol]
   Genes: WP_045776192.1 and WP_045776808.1 and WP_045776859.1 and WP_052711934.1

74. Nitrate transport via ABC system (periplasm), EC 3.6.3.26
   ATP [cytosol] + H2O [cytosol] + Nitrate [periplasm] -> ADP [cytosol] + H+ [cytosol] + Nitrate [cytosol] + Phosphate [cytosol]
   Genes: WP_045774699.1 and WP_045774700.1

75. Oxaloacetate transport via proton symport 2 H  periplasm
   2 H+ [periplasm] + Oxaloacetate [periplasm] -> 2 H+ [cytosol] + Oxaloacetate [cytosol]

76. Phosphatidate transport via ABC system (n-C12:0, periplasm)
   ATP [cytosol] + H2O [cytosol] + 1,2-didodecanoyl-sn-glycerol 3-phosphate [cytosol] -> ADP [cytosol] + H+ [cytosol] + Phosphate [cytosol] + 1,2-didodecanoyl-sn-glycerol 3-phosphate [periplasm]
   Genes: WP_045776395.1

77. Phosphatidate transport via ABC system (n-C14:0, periplasm)
   ATP [cytosol] + H2O [cytosol] + 1,2-ditetradecanoyl-sn-glycerol 3-phosphate [cytosol] -> ADP [cytosol] + H+ [cytosol] + Phosphate [cytosol] + 1,2-ditetradecanoyl-sn-glycerol 3-phosphate [periplasm]
   Genes: WP_045776395.1

78. Phosphatidate transport via ABC system (n-C14:1, periplasm)
   ATP [cytosol] + H2O [cytosol] + 1,2-ditetradec-7-enoyl-sn-glycerol 3-phosphate [cytosol] -> ADP [cytosol] + H+ [cytosol] + Phosphate [cytosol] + 1,2-ditetradec-7-enoyl-sn-glycerol 3-phosphate [periplasm]
   Genes: WP_045776395.1

79. Phosphatidate transport via ABC system (n-C16:0, periplasm)
   ATP [cytosol] + H2O [cytosol] + 1,2-dihexadecanoyl-sn-glycerol 3-phosphate [cytosol] -> ADP [cytosol] + H+ [cytosol] + Phosphate [cytosol] + 1,2-dihexadecanoyl-sn-glycerol 3-phosphate [periplasm]
   Genes: WP_045776395.1

80. Phosphatidate transport via ABC system (n-C16:1, periplasm)
   ATP [cytosol] + H2O [cytosol] + 1,2-dihexadec-9-enoyl-sn-glycerol 3-phosphate [cytosol] -> ADP [cytosol] + H+ [cytosol] + Phosphate [cytosol] + 1,2-dihexadec-9-enoyl-sn-glycerol 3-phosphate [periplasm]
   Genes: WP_045776395.1

81. Phosphatidate transport via ABC system (n-C18:0, periplasm)
   ATP [cytosol] + H2O [cytosol] + 1,2-dioctadecanoyl-sn-glycerol 3-phosphate [cytosol] -> ADP [cytosol] + H+ [cytosol] + Phosphate [cytosol] + 1,2-dioctadecanoyl-sn-glycerol 3-phosphate [periplasm]
   Genes: WP_045776395.1

82. Phosphatidate transport via ABC system (n-C18:1, periplasm)
   ATP [cytosol] + H2O [cytosol] + 1,2-dioctadec-11-enoyl-sn-glycerol 3-phosphate [cytosol] -> ADP [cytosol] + H+ [cytosol] + Phosphate [cytosol] + 1,2-dioctadec-11-enoyl-sn-glycerol 3-phosphate [periplasm]
   Genes: WP_045776395.1

83. Phenylacetic acid transport via sodium symport MSF
   Sodium [periplasm] + Phenylacetic acid [periplasm] <-> Sodium [cytosol] + Phenylacetic acid [cytosol]

84. Phosphatidylethanolamine transport via ABC system (n-C12:0, periplasm)
   ATP [cytosol] + H2O [cytosol] + Phosphatidylethanolamine (didodecanoyl, n-C12:0) [cytosol] -> ADP [cytosol] + H+ [cytosol] + Phosphate [cytosol] + Phosphatidylethanolamine (didodecanoyl, n-C12:0) [periplasm]
   Genes: WP_045774221.1 or WP_045776395.1

85. Phosphatidylethanolamine transport via ABC system (n-C14:0, periplasm)
   ATP [cytosol] + H2O [cytosol] + Phosphatidylethanolamine (ditetradecanoyl, n-C14:0) [cytosol] -> ADP [cytosol] + H+ [cytosol] + Phosphate [cytosol] + Phosphatidylethanolamine (ditetradecanoyl, n-C14:0) [periplasm]
   Genes: WP_045776395.1

86. Phosphatidylethanolamine transport via ABC system (n-C14:1, periplasm)
   ATP [cytosol] + H2O [cytosol] + Phosphatidylethanolamine (ditetradec-7-enoyl, n-C14:1) [cytosol] -> ADP [cytosol] + H+ [cytosol] + Phosphate [cytosol] + Phosphatidylethanolamine (ditetradec-7-enoyl, n-C14:1) [periplasm]
   Genes: WP_045776395.1

87. Phosphatidylethanolamine transport via ABC system (n-C16:0, periplasm)
   ATP [cytosol] + H2O [cytosol] + Phosphatidylethanolamine (dihexadecanoyl, n-C16:0) [cytosol] -> ADP [cytosol] + H+ [cytosol] + Phosphate [cytosol] + Phosphatidylethanolamine (dihexadecanoyl, n-C16:0) [periplasm]
   Genes: WP_045774221.1 or WP_045776395.1

88. Phosphatidylethanolamine transport via ABC system (n-C16:1, periplasm)
   ATP [cytosol] + H2O [cytosol] + Phosphatidylethanolamine (dihexadec-9enoyl, n-C16:1) [cytosol] -> ADP [cytosol] + H+ [cytosol] + Phosphate [cytosol] + Phosphatidylethanolamine (dihexadec-9enoyl, n-C16:1) [periplasm]
   Genes: WP_045774221.1 or WP_045776395.1

89. Phosphatidylethanolamine transport via ABC system (n-C18:0, periplasm)
   ATP [cytosol] + H2O [cytosol] + Phosphatidylethanolamine (dioctadecanoyl, n-C18:0) [cytosol] -> ADP [cytosol] + H+ [cytosol] + Phosphate [cytosol] + Phosphatidylethanolamine (dioctadecanoyl, n-C18:0) [periplasm]
   Genes: WP_045774221.1 or WP_045776395.1

90. Phosphatidylethanolamine transport via ABC system (n-C18:1, periplasm)
   ATP [cytosol] + H2O [cytosol] + Phosphatidylethanolamine (dioctadec-11-enoyl, n-C18:1) [cytosol] -> ADP [cytosol] + H+ [cytosol] + Phosphate [cytosol] + Phosphatidylethanolamine (dioctadec-11-enoyl, n-C18:1) [periplasm]
   Genes: WP_045774221.1 or WP_045776395.1

91. Phosphatidylglycerol transport via ABC system (n-C12:0, periplasm)
   ATP [cytosol] + H2O [cytosol] + Phosphatidylglycerol (didodecanoyl, n-C12:0) [cytosol] -> ADP [cytosol] + H+ [cytosol] + Phosphate [cytosol] + Phosphatidylglycerol (didodecanoyl, n-C12:0) [periplasm]
   Genes: WP_045776395.1

92. Phosphatidylglycerol transport via ABC system (n-C14:0, periplasm)
   ATP [cytosol] + H2O [cytosol] + Phosphatidylglycerol (ditetradecanoyl, n-C14:0) [cytosol] -> ADP [cytosol] + H+ [cytosol] + Phosphate [cytosol] + Phosphatidylglycerol (ditetradecanoyl, n-C14:0) [periplasm]
   Genes: WP_045776395.1

93. Phosphatidylglycerol transport via ABC system (n-C14:1, periplasm)
   ATP [cytosol] + H2O [cytosol] + Phosphatidylglycerol (ditetradec-7-enoyl, n-C14:1) [cytosol] -> ADP [cytosol] + H+ [cytosol] + Phosphate [cytosol] + Phosphatidylglycerol (ditetradec-7-enoyl, n-C14:1) [periplasm]
   Genes: WP_045776395.1

94. Phosphatidylglycerol transport via ABC system (n-C16:0, periplasm)
   ATP [cytosol] + H2O [cytosol] + Phosphatidylglycerol (dihexadecanoyl, n-C16:0) [cytosol] -> ADP [cytosol] + H+ [cytosol] + Phosphate [cytosol] + Phosphatidylglycerol (dihexadecanoyl, n-C16:0) [periplasm]
   Genes: WP_045776395.1

95. Phosphatidylglycerol transport via ABC system (n-C16:1, periplasm)
   ATP [cytosol] + H2O [cytosol] + Phosphatidylglycerol (dihexadec-9-enoyl, n-C16:1) [cytosol] -> ADP [cytosol] + H+ [cytosol] + Phosphate [cytosol] + Phosphatidylglycerol (dihexadec-9-enoyl, n-C16:1) [periplasm]
   Genes: WP_045776395.1

96. Phosphatidylglycerol transport via ABC system (n-C18:0, periplasm)
   ATP [cytosol] + H2O [cytosol] + Phosphatidylglycerol (dioctadecanoyl, n-C18:0) [cytosol] -> ADP [cytosol] + H+ [cytosol] + Phosphate [cytosol] + Phosphatidylglycerol (dioctadecanoyl, n-C18:0) [periplasm]
   Genes: WP_045776395.1

97. Phosphatidylglycerol transport via ABC system (n-C18:1, periplasm)
   ATP [cytosol] + H2O [cytosol] + Phosphatidylglycerol (dioctadec-11-enoyl, n-C18:1) [cytosol] -> ADP [cytosol] + H+ [cytosol] + Phosphate [cytosol] + Phosphatidylglycerol (dioctadec-11-enoyl, n-C18:1) [periplasm]
   Genes: WP_045776395.1

98. Phosphatidylglycerophosphate transport via ABC system (n-C12:0, periplasm)
   ATP [cytosol] + H2O [cytosol] + Phosphatidylglycerophosphate (didodecanoyl, n-C12:0) [cytosol] -> ADP [cytosol] + H+ [cytosol] + Phosphate [cytosol] + Phosphatidylglycerophosphate (didodecanoyl, n-C12:0) [periplasm]
   Genes: WP_045774221.1 or WP_045776395.1

99. Phosphatidylglycerophosphate transport via ABC system (n-C14:0, periplasm)
   ATP [cytosol] + H2O [cytosol] + Phosphatidylglycerophosphate (ditetradecanoyl, n-C14:0) [cytosol] -> ADP [cytosol] + H+ [cytosol] + Phosphate [cytosol] + Phosphatidylglycerophosphate (ditetradecanoyl, n-C14:0) [periplasm]
   Genes: WP_045776395.1

100. Phosphatidylglycerophosphate transport via ABC system (n-C14:1, periplasm)
   ATP [cytosol] + H2O [cytosol] + Phosphatidylglycerophosphate (ditetradec-7-enoyl, n-C14:1) [cytosol] -> ADP [cytosol] + H+ [cytosol] + Phosphate [cytosol] + Phosphatidylglycerophosphate (ditetradec-7-enoyl, n-C14:1) [periplasm]
   Genes: WP_045776395.1

101. Phosphatidylglycerophosphate transport via ABC system (n-C16:0, periplasm)
   ATP [cytosol] + H2O [cytosol] + Phosphatidylglycerophosphate (dihexadecanoyl, n-C16:0) [cytosol] -> ADP [cytosol] + H+ [cytosol] + Phosphate [cytosol] + Phosphatidylglycerophosphate (dihexadecanoyl, n-C16:0) [periplasm]
   Genes: WP_045774221.1 or WP_045776395.1

102. Phosphatidylglycerophosphate transport via ABC system (n-C16:1, periplasm)
   ATP [cytosol] + H2O [cytosol] + Phosphatidylglycerophosphate (dihexadec-9-enoyl, n-C16:1) [cytosol] -> ADP [cytosol] + H+ [cytosol] + Phosphate [cytosol] + Phosphatidylglycerophosphate (dihexadec-9-enoyl, n-C16:1) [periplasm]
   Genes: WP_045774221.1 or WP_045776395.1

103. Phosphatidylglycerophosphate transport via ABC system (n-C18:0, periplasm)
   ATP [cytosol] + H2O [cytosol] + Phosphatidylglycerophosphate (dioctadecanoyl, n-C18:0) [cytosol] -> ADP [cytosol] + H+ [cytosol] + Phosphate [cytosol] + Phosphatidylglycerophosphate (dioctadecanoyl, n-C18:0) [periplasm]
   Genes: WP_045774221.1 or WP_045776395.1

104. Phosphatidylglycerophosphate transport via ABC system (n-C18:1, periplasm)
   ATP [cytosol] + H2O [cytosol] + Phosphatidylglycerophosphate (dioctadec-11-enoyl, n-C18:1) [cytosol] -> ADP [cytosol] + H+ [cytosol] + Phosphate [cytosol] + Phosphatidylglycerophosphate (dioctadec-11-enoyl, n-C18:1) [periplasm]
   Genes: WP_045774221.1 or WP_045776395.1

105. H+/Propionate symporter (periplasm)
   H+ [periplasm] + Propionate (n-C3:0) [periplasm] -> H+ [cytosol] + Propionate (n-C3:0) [cytosol]

106. L-proline transport via ABC system (periplasm)
   ATP [cytosol] + H2O [cytosol] + L-Proline [periplasm] -> ADP [cytosol] + H+ [cytosol] + Phosphate [cytosol] + L-Proline [cytosol]
   Genes: WP_045776192.1 and WP_045776808.1 and WP_045776859.1 and WP_052711934.1

107. L-proline reversible transport via proton symport (periplasm)
   H+ [periplasm] + L-Proline [periplasm] <-> H+ [cytosol] + L-Proline [cytosol]
   Genes: WP_045776765.1

108. L-Prolinylglycine (Pro-Gly) transport via ABC system (periplasm)
   ATP [cytosol] + H2O [cytosol] + L-Prolinylglycine [periplasm] -> ADP [cytosol] + H+ [cytosol] + Phosphate [cytosol] + L-Prolinylglycine [cytosol]
   Genes: (WP_045774478.1 and WP_045774654.1 and WP_045775474.1 and WP_045776899.1 and WP_084627931.1) or (WP_045774654.1 and WP_045775473.1 and WP_045775474.1 and WP_045776899.1 and WP_084627931.1)

109. Putrescine transport via ABC system (periplasm), EC 3.6.3.31
   ATP [cytosol] + H2O [cytosol] + Putrescine [periplasm] -> ADP [cytosol] + H+ [cytosol] + Phosphate [cytosol] + Putrescine [cytosol]
   Genes: WP_045775598.1 or (WP_045774993.1 and WP_045775597.1 and WP_045776133.1 and WP_045776573.1) or (WP_045774993.1 and WP_045775597.1 and WP_045776133.1 and WP_084627759.1)

110. Pyruvate reversible transport via proton symport (periplasm)
   H+ [periplasm] + Pyruvate [periplasm] <-> H+ [cytosol] + Pyruvate [cytosol]

111. D-ribose transport via ABC system (periplasm), EC 3.6.3.17
   ATP [cytosol] + H2O [cytosol] + D-Ribose [periplasm] -> ADP [cytosol] + H+ [cytosol] + Phosphate [cytosol] + D-Ribose [cytosol]
   Genes: (WP_045774722.1 and WP_045774723.1 and WP_045777335.1) or (WP_045774722.1 and WP_045774723.1 and WP_045774729.1 and WP_045777335.1) or (WP_045774723.1 and WP_045774729.1 and WP_045777335.1 and WP_084627597.1)

112. Salmochelin S4 transport via ABC system periplasm
   ATP [cytosol] + H2O [cytosol] + Salmochelin-S4 [cytosol] -> ADP [cytosol] + H+ [cytosol] + Phosphate [cytosol] + Salmochelin-S4 [periplasm]
   Genes: WP_084627656.1

113. Shikimate transport in via proton symport (periplasm)
   H+ [periplasm] + Shikimate [periplasm] -> H+ [cytosol] + Shikimate [cytosol]
   Genes: WP_045776765.1

114. Succinate transport out via proton antiport (periplasm)
   Succinate [cytosol] + H+ [periplasm] -> H+ [cytosol] + Succinate [periplasm]

115. D Tartrate facilitated transport periplasm
   D-tartrate [periplasm] <-> D-tartrate [cytosol]

116. Taurine transport via ABC system (periplasm), EC 3.6.3.36
   ATP [cytosol] + H2O [cytosol] + Taurine [periplasm] -> ADP [cytosol] + H+ [cytosol] + Phosphate [cytosol] + Taurine [cytosol]

117. Toluene transport via diffusion
   Toluene [periplasm] <-> Toluene [cytosol]

118. L-valine transport via ABC system (periplasm)
   ATP [cytosol] + H2O [cytosol] + L-Valine [periplasm] -> ADP [cytosol] + H+ [cytosol] + Phosphate [cytosol] + L-Valine [cytosol]
   Genes: (WP_045776192.1 and WP_045776808.1 and WP_045776859.1 and WP_052711934.1) or (WP_045774486.1 and WP_045774660.1 and WP_045775210.1 and WP_045776223.1 and WP_084627552.1) or (WP_045774639.1 and WP_045774660.1 and WP_045775210.1 and WP_045775679.1 and WP_084627552.1) or (WP_045774660.1 and WP_045775210.1 and WP_045776223.1 and WP_045776224.1 and WP_084627552.1)

119. L-arginine transport via ABC system (periplasm), EC 3.6.3.21
   ATP [cytosol] + H2O [cytosol] + L-Arginine [periplasm] -> ADP [cytosol] + L-Arginine [cytosol] + H+ [cytosol] + Phosphate [cytosol]
   Genes: (WP_045774086.1 and WP_045774087.1) or (WP_045776192.1 and WP_045776808.1 and WP_045776859.1 and WP_052711934.1)

120. Arginine/ornithine antiporter (periplasm)
   Ornithine [cytosol] + L-Arginine [periplasm] <-> L-Arginine [cytosol] + Ornithine [periplasm]
   Genes: WP_052711337.1

121. L-arginine transport out via proton antiport (cytoplasm to periplasm)
   L-Arginine [cytosol] + H+ [periplasm] -> H+ [cytosol] + L-Arginine [periplasm]
   Genes: WP_045775142.1

122. L-cysteine uptake via ABC system (periplasm), EC 3.6.3.21
   ATP [cytosol] + H2O [cytosol] + L-Cysteine [periplasm] -> ADP [cytosol] + L-Cysteine [cytosol] + H+ [cytosol] + Phosphate [cytosol]
   Genes: WP_045774086.1 and WP_045774088.1 and WP_084627975.1

123. L-cysteine export via facilitated transport
   L-Cysteine [cytosol] -> L-Cysteine [periplasm]
   Genes: WP_045776186.1

124. Glutathione export via ABC system (cytoplasm to periplasm)
   ATP [cytosol] + Reduced glutathione [cytosol] + H2O [cytosol] -> ADP [cytosol] + H+ [cytosol] + Phosphate [cytosol] + Reduced glutathione [periplasm]
   Genes: WP_084627656.1

125. Reduced glutathione via ABC system (periplasm)
   ATP [cytosol] + H2O [cytosol] + Reduced glutathione [periplasm] -> ADP [cytosol] + Reduced glutathione [cytosol] + H+ [cytosol] + Phosphate [cytosol]
   Genes: (WP_045774654.1 and WP_045775815.1 and WP_045775816.1 and WP_045777065.1) or (WP_045774654.1 and WP_045775815.1 and WP_045777065.1 and WP_052711550.1)

126. Indole transport via proton symport, irreversible (periplasm)
   H+ [cytosol] + Indole [cytosol] -> H+ [periplasm] + Indole [periplasm]
   Genes: WP_045775778.1 or WP_052711538.1 or (WP_052711538.1 and WP_084627560.1) or (WP_052711350.1 and WP_052711538.1 and WP_084627560.1)

127. Indole transport via proton symport, reversible (periplasm)
   H+ [periplasm] + Indole [periplasm] <-> H+ [cytosol] + Indole [cytosol]

128. L-lysine transport via ABC system (periplasm), EC 3.6.3.21
   ATP [cytosol] + H2O [cytosol] + L-Lysine [periplasm] -> ADP [cytosol] + H+ [cytosol] + L-Lysine [cytosol] + Phosphate [cytosol]
   Genes: WP_045774086.1 and WP_045774087.1

129. L-lysine transport out via proton antiport (cytoplasm to periplasm)
   L-Lysine [cytosol] + H+ [periplasm] -> H+ [cytosol] + L-Lysine [periplasm]
   Genes: WP_045775142.1 or WP_045775391.1

130. L-threonine transport via ABC system (periplasm)
   ATP [cytosol] + H2O [cytosol] + L-Threonine [periplasm] -> ADP [cytosol] + H+ [cytosol] + Phosphate [cytosol] + L-Threonine [cytosol]
   Genes: (WP_045774486.1 and WP_045774660.1 and WP_045775210.1 and WP_045776223.1 and WP_084627552.1) or (WP_045774639.1 and WP_045774660.1 and WP_045775210.1 and WP_045775679.1 and WP_084627552.1) or (WP_045774660.1 and WP_045775210.1 and WP_045776223.1 and WP_045776224.1 and WP_084627552.1)

131. L-threonine efflux transport via proton antiport (periplasm)
   L-Threonine [cytosol] + H+ [periplasm] -> H+ [cytosol] + L-Threonine [periplasm]
   Genes: WP_045776628.1 or WP_084627483.1

Subsystem: Transport, Inner Membrane